A KEGG organism pathway
Organism: Mastomys coucha (southern multimammate mouse) (Eukaryotes > Animals > Mammals > Rodents)
The steps and any description are KEGG's general ones. This genome's genes are matched to them by orthology.

[Interactions and regulation (reference wiring, genes placed by orthology)]
* Atm activates Chek2 and Tp53 by phosphorylation.
* Chek2 activates Tp53 by phosphorylation.
* Tp53 activates Mdm2.
* Tp53 induces expression of Cdkn1a, 116098016 [SFN], Rprm, Gadd45b/Gadd45g/Gadd45a, Gtse1, Fas, Pidd1, 116084931 [TNFRSF10A_B], Bax, Pmaip1, Tp53i3/Ei24, Shisa5, Perp, Zmat3, Siah1, Igfbp3, Serpine1, Adgrb1, Cd82, Thbs1, Serpinb5, Ddb2, Rrm2/Rrm2b/116101230 [RRM2], Sesn3/Sesn1/Sesn2, Pten, Tsc2, Steap3, Mdm2, Cop1, Rchy1, Ccng1/Ccng2, Ppm1d, Tp73, Siva1, Aifm2 and Znf385a.
* 116098016 [SFN] inhibits the complex of Cdk1 + Ccnb1/Ccnb2.
* Cdkn1a inhibits the complex of Cdk4/Cdk6 + Ccnd1/Ccnd2/Ccnd3 and the complex of Cdk2 + Ccne2/Ccne1.
* Gadd45b/Gadd45g/Gadd45a inhibits the complex of Cdk1 + Ccnb1/Ccnb2.
* 116084931 [TNFRSF10A_B] acts indirectly on Casp8.
* Casp8 activates Casp3.
* Siva1 inhibits Bcl2l1 and Bcl2.
* Bcl2 inhibits Bax.
* Bcl2l1 inhibits Bax.
* Siah1 acts indirectly on 116090342 [CYC]/116098897 [CYC].
* 116090342 [CYC]/116098897 [CYC] activates Casp9.
* Casp9 activates Casp3.
* Igfbp3 inhibits Igf1.
* Atr activates Chek1 and Tp53 by phosphorylation.
* Chek1 activates Tp53 by phosphorylation.
* 116096224 [CDKN2A] inhibits Mdm2.
* Bbc3 induces expression of Tp53.
* Bid acts indirectly on 116090342 [CYC]/116098897 [CYC].
* Apaf1 activates Casp9.
* 116099370 [MDM4] activates Mdm2.
* 116099370 [MDM4] inhibits Tp53.
* Ppp1r13l inhibits Tp53.

[Genes]
* Chek2 (116068143): serine/threonine-protein kinase Chk2 isoform X1 [K06641; EC 2.7.11.1]
* Casp3 (116069240): caspase-3 [K02187; EC 3.4.22.56]
* Siah1 (116069789): E3 ubiquitin-protein ligase SIAH1 [K04506; EC 2.3.2.27]
* Igfbp3 (116070218): insulin-like growth factor-binding protein 3 [K10138]
* Serpine1 (116070958): plasminogen activator inhibitor 1 [K03982]
* Chek1 (116071915): serine/threonine-protein kinase Chk1 isoform X1 [K02216; EC 2.7.11.1]
* Atr (116072586): serine/threonine-protein kinase ATR [K06640; EC 2.7.11.1]
* Ei24 (116073042): etoposide-induced protein 2.4 homolog [K10134]
* Ccnb2 (116073048): G2/mitotic-specific cyclin-B2 [K21770]
* Atm (116073222): serine-protein kinase ATM isoform X1 [K04728; EC 2.7.11.1]
* Shisa5 (116073754): protein shisa-5 isoform X1 [K10135]
* Adgrb1 (116073805): adhesion G protein-coupled receptor B1 isoform X1 [K04596]
* Sesn3 (116073810): sestrin-3 isoform X1 [K10141]
* Aifm2 (116074308): apoptosis-inducing factor 2 isoform X1 [K22745]
* Cdk1 (116074873): cyclin-dependent kinase 1 [K02087; EC 2.7.11.22, 2.7.11.23]
* Ccnd3 (116075067): G1/S-specific cyclin-D3 [K10152]
* Cdkn1a (116075178): cyclin-dependent kinase inhibitor 1 [K06625]
* Sesn1 (116075226): sestrin-1 isoform X1 [K10141]
* Cdk4 (116075684): cyclin-dependent kinase 4 [K02089; EC 2.7.11.22]
* Apaf1 (116075741): apoptotic protease-activating factor 1 [K02084]
* Gadd45b (116075868): growth arrest and DNA damage-inducible protein GADD45 beta [K04402]
* Mdm2 (116075923): E3 ubiquitin-protein ligase Mdm2 isoform X1 [K06643; EC 2.3.2.27]
* Cdk2 (116076163): cyclin-dependent kinase 2 isoform X1 [K02206; EC 2.7.11.22]
* Igf1 (116076407): insulin-like growth factor I isoform X1 [K05459]
* Tp53 (116077116): cellular tumor antigen p53 isoform X1 [K04451]
* Ppm1d (116077335): protein phosphatase 1D [K10147; EC 3.1.3.16]
* Gtse1 (116077480): G2 and S phase-expressed protein 1 [K10129]
* Ccng1 (116077862): cyclin-G1 [K10145]
* Tsc2 (116078562): tuberin isoform X1 [K07207]
* Siva1 (116080483): apoptosis regulatory protein Siva [K22744]
* Tp53i3 (116080526): LOW QUALITY PROTEIN: quinone oxidoreductase PIG3 [K10133; EC 1.6.5.5]
* Znf385a (116080843): zinc finger protein 385A isoform X1 [K26543]
* Rrm2 (116080990): ribonucleoside-diphosphate reductase subunit M2 [K10808; EC 1.17.4.1]
* Gadd45g (116081743): growth arrest and DNA damage-inducible protein GADD45 gamma [K04402]
* Rrm2b (116081852): ribonucleoside-diphosphate reductase subunit M2 B isoform X1 [K10808; EC 1.17.4.1]
* Ccnb1 (116083582): G2/mitotic-specific cyclin-B1 [K05868]
* 116084931: tumor necrosis factor receptor superfamily member 10B-like [K04722]
* Pmaip1 (116087283): phorbol-12-myristate-13-acetate-induced protein 1 [K10131]
* Ccne2 (116088079): G1/S-specific cyclin-E2 isoform X1 [K06626]
* Casp8 (116088467): caspase-8 [K04398; EC 3.4.22.61]
* Rprm (116090178): protein reprimo [K10128]
* 116090342: cytochrome c [K08738]
* Ddb2 (116090466): DNA damage-binding protein 2 isoform X1 [K10140]
* Cd82 (116090516): CD82 antigen [K06509]
* Thbs1 (116090684): thrombospondin-1 isoform X1 [K16857]
* Bcl2l1 (116091179): bcl-2-like protein 1 [K04570]
* Zmat3 (116095057): zinc finger matrin-type protein 3 [K10137]
* 116096224: cyclin-dependent kinase inhibitor 2A [K06621]
* Sesn2 (116096763): sestrin-2 [K20394]
* Casp9 (116096967): caspase-9 [K04399; EC 3.4.22.62]
* Tp73 (116097111): tumor protein p73 isoform X1 [K10148]
* Bcl2 (116097315): apoptosis regulator Bcl-2 [K02161]
* Serpinb5 (116097363): serpin B5 [K10139]
* Cdk6 (116097440): cyclin-dependent kinase 6 [K02091; EC 2.7.11.22]
* Perp (116097805): p53 apoptosis effector related to PMP-22 [K10136]
* Steap3 (116097939): metalloreductase STEAP3 isoform X1 [K10142; EC 1.16.1.-]
* 116098016: LOW QUALITY PROTEIN: 14-3-3 protein sigma-like [K06644]
* 116098897: cytochrome c [K08738]
* Gadd45a (116099018): growth arrest and DNA damage-inducible protein GADD45 alpha [K04402]
* 116099370: LOW QUALITY PROTEIN: protein Mdm4-like [K10127]
* Bid (116099518): BH3-interacting domain death agonist isoform X1 [K04726]
* Ccnd2 (116099629): G1/S-specific cyclin-D2 [K10151]
* 116101230: LOW QUALITY PROTEIN: ribonucleoside-diphosphate reductase subunit M2-like [K10808; EC 1.17.4.1]
* Bbc3 (116101682): bcl-2-binding component 3 isoform X1 [K10132]
* Ppp1r13l (116101748): relA-associated inhibitor [K27356]
* Ccne1 (116102054): G1/S-specific cyclin-E1 [K06626]
* Cop1 (116102157): E3 ubiquitin-protein ligase COP1 isoform X1 [K10143; EC 2.3.2.27]
* Bax (116102201): apoptosis regulator BAX isoform X1 [K02159]
* Gorab (116102581): RAB6-interacting golgin isoform X1 [K19748]
* Pidd1 (116103221): p53-induced death domain-containing protein 1 isoform X1 [K10130]
* Ccnd1 (116103285): G1/S-specific cyclin-D1 isoform X1 [K04503]
* Pten (116103746): phosphatidylinositol 3,4,5-trisphosphate 3-phosphatase and dual-specificity protein phosphatase PTEN [K01110; EC 3.1.3.16, 3.1.3.48, 3.1.3.67]
* Fas (116103761): tumor necrosis factor receptor superfamily member 6 [K04390]
* Rchy1 (116104481): RING finger and CHY zinc finger domain-containing protein 1 [K10144; EC 2.3.2.27]
* Ccng2 (116104593): cyclin-G2 [K10146]

This pathway is p53 signaling pathway - Mastomys coucha (southern multimammate mouse).
KEGG pathway mcoc04115
Class: Cellular Processes > Cell growth and death

p53 activation is induced by a number of stress signals, including DNA damage, oxidative stress and activated oncogenes. The p53 protein is employed as a transcriptional activator of p53-regulated genes. This results in three major outputs; cell cycle arrest, cellular senescence or apoptosis. Other p53-regulated gene functions communicate with adjacent cells, repair the damaged DNA or set up positive and negative feedback loops that enhance or attenuate the functions of the p53 protein and integrate these stress responses with other signal transduction pathways.

[Related pathways]
* Cell cycle; Apoptosis; Cellular senescence
